Cortisol synthesis and secretion - Pan paniscus (bonobo)
KEGG pathway pps04927
Organism: Pan paniscus (bonobo) (Eukaryotes > Animals > Mammals > Primates)
The steps and any description are KEGG's general ones. This genome's genes are matched to them by orthology.
Class: Organismal Systems > Endocrine system

Cortisol is the main endogenous glucocorticoid, which affects a plethora of physiological functions, e.g., lipid and glucose metabolism, metabolic homeostasis and adaptation to stress. Cortisol production is primarily regulated by corticotropin (ACTH) in zona fasciculata. The stimulatory effect of ACTH on cortisol synthesis depends on cAMP dependent signaling, but also involves membrane depolarization and increased cytosolic Ca2+. Each of cAMP and Ca2+ induces the expression of StAR, stimulating intramitochondrial cholesterol transfer, as well as the steroidogenic enzymes in the pathway from cholesterol to cortisol (e.g., CHE, CYP17A1, CYP11B1).

## Interactions and regulation (reference wiring, genes placed by orthology)
* MC2R binds MRAP.
* POMC activates MC2R.
* MC2R activates GNAS/117974231 [GNAS].
* GNAS/117974231 [GNAS] activates ADCY1 group (ADCY1, ADCY2, ADCY3, ADCY4, ADCY5, ADCY6, ADCY7, ADCY8, ADCY9).
* ADCY1 group activates 3',5'-Cyclic AMP.
* 3',5'-Cyclic AMP activates PRKACA/PRKACB/PRKACG.
* PRKACA/PRKACB/PRKACG inhibits KCNK2.
* PRKACA/PRKACB/PRKACG activates NR5A1, NR4A1, SP1, PBX1 and CREB1 group (CREB1, ATF2, ATF4, CREB3L3, CREB3L4, CREB3L1, CREB3L2, CREB3, CREB5, ATF6B, 100980724 [ATF4]).
* NR5A1 induces expression of CYP11B1, CYP17A1, STAR and NCEH1.
* KCNK2 indirectly activates CACNA1G/CACNA1H/CACNA1I.
* CREB1 group induces expression of STAR, CYP11B1, CYP17A1 and NCEH1.
* PBX1 induces expression of CYP11B1, CYP17A1, STAR and NCEH1.
* SP1 induces expression of CYP11B1, CYP17A1, STAR and NCEH1.
* NR4A1 induces expression of CYP11B1, CYP17A1, STAR and NCEH1.
* AGT activates AGTR1.
* AGTR1 activates GNAQ/GNA11.
* GNAQ/GNA11 activates PLCB2 group (PLCB2, PLCB1, PLCB4, PLCB3).
* GNAQ/GNA11 indirectly inhibits KCNK2.
* PLCB2 group activates D-myo-Inositol 1,4,5-trisphosphate.
* D-myo-Inositol 1,4,5-trisphosphate activates ITPR1/ITPR2/ITPR3.
* NR0B1 inhibits NR5A1.
* Calcium cation inhibits KCNK2.

## Genes
* PRKACA (100968237): cAMP-dependent protein kinase catalytic subunit alpha isoform X1 [K04345; EC 2.7.11.11]
* PLCB2 (100969344): 1-phosphatidylinositol 4,5-bisphosphate phosphodiesterase beta-2 isoform X8 [K05858; EC 3.1.4.11]
* PLCB1 (100969660): 1-phosphatidylinositol 4,5-bisphosphate phosphodiesterase beta-1 isoform X2 [K05858; EC 3.1.4.11]
* PRKACB (100970917): cAMP-dependent protein kinase catalytic subunit beta isoform X1 [K04345; EC 2.7.11.11]
* CYP11B1 (100971586): cytochrome P450 11B1, mitochondrial isoform X2 [K00497; EC 1.14.15.4]
* CACNA1C (100971701): voltage-dependent L-type calcium channel subunit alpha-1C isoform X6 [K04850]
* STAR (100971895): steroidogenic acute regulatory protein, mitochondrial [K16931]
* POMC (100971970): pro-opiomelanocortin [K05228]
* ADCY9 (100972356): adenylate cyclase type 9 isoform X2 [K08049; EC 4.6.1.1]
* CACNA1I (100972510): voltage-dependent T-type calcium channel subunit alpha-1I isoform X1 [K04856]
* GNA11 (100972605): guanine nucleotide-binding protein subunit alpha-11 [K04635]
* MRAP (100972630): melanocortin-2 receptor accessory protein [K22398]
* PDE8A (100972757): high affinity cAMP-specific and IBMX-insensitive 3',5'-cyclic phosphodiesterase 8A [K18437; EC 3.1.4.53]
* CREB5 (100973232): cyclic AMP-responsive element-binding protein 5 isoform X2 [K09047]
* PDE8B (100973493): high affinity cAMP-specific and IBMX-insensitive 3',5'-cyclic phosphodiesterase 8B isoform X4 [K18437; EC 3.1.4.53]
* LDLR (100974202): low-density lipoprotein receptor isoform X1 [K12473]
* KCNK3 (100974508): potassium channel subfamily K member 3 [K04914]
* CREB1 (100974672): cyclic AMP-responsive element-binding protein 1 isoform X2 [K05870]
* CACNA1D (100975108): voltage-dependent L-type calcium channel subunit alpha-1D isoform X4 [K04851]
* NR4A1 (100976569): nuclear receptor subfamily 4immunitygroup A member 1 isoform X4 [K04465]
* CREB3L3 (100977358): cyclic AMP-responsive element-binding protein 3-like protein 3 isoform X2 [K09048]
* CREB3L4 (100977804): cyclic AMP-responsive element-binding protein 3-like protein 4 isoform X1 [K09048]
* ADCY4 (100978200): adenylate cyclase type 4 isoform X2 [K08044; EC 4.6.1.1]
* PLCB4 (100978643): 1-phosphatidylinositol 4,5-bisphosphate phosphodiesterase beta-4 isoform X1 [K05858; EC 3.1.4.11]
* CYP11A1 (100979902): cholesterol side-chain cleavage enzyme, mitochondrial isoform X1 [K00498; EC 1.14.15.6]
* ITPR2 (100980378): inositol 1,4,5-trisphosphate receptor type 2 [K04959]
* 100980724: cyclic AMP-dependent transcription factor ATF-4-like [K04374]
* CREB3L1 (100981063): cyclic AMP-responsive element-binding protein 3-like protein 1 isoform X1 [K09048]
* KCNA4 (100981177): potassium voltage-gated channel subfamily A member 4 [K04877]
* ITPR3 (100982024): inositol 1,4,5-trisphosphate receptor type 3 isoform X5 [K04960]
* CACNA1S (100982136): voltage-dependent L-type calcium channel subunit alpha-1S [K04857]
* HSD3B2 (100982464): 3 beta-hydroxysteroid dehydrogenase/Delta 5-->4-isomerase type 2 [K00070; EC 1.1.1.145, 5.3.3.1]
* PRKACG (100982589): cAMP-dependent protein kinase catalytic subunit gamma [K04345; EC 2.7.11.11]
* 100983009: 3beta-hydroxy-Delta5-steroid dehydrogenase / steroid Delta-isomerase [K00070; EC 1.1.1.145, 5.3.3.1]
* CACNA1H (100983134): voltage-dependent T-type calcium channel subunit alpha-1H isoform X9 [K04855]
* CACNA1G (100983419): voltage-dependent T-type calcium channel subunit alpha-1G isoform X1 [K04854]
* ADCY7 (100984225): adenylate cyclase type 7 isoform X1 [K08047; EC 4.6.1.1]
* ADCY1 (100984585): adenylate cyclase type 1 isoform X1 [K08041; EC 4.6.1.1]
* ITPR1 (100984884): inositol 1,4,5-trisphosphate receptor type 1 [K04958]
* SP1 (100985203): transcription factor Sp1 isoform X2 [K04684]
* SCARB1 (100985228): scavenger receptor class B member 1 isoform X3 [K13885]
* ATF2 (100985706): cyclic AMP-dependent transcription factor ATF-2 isoform X1 [K04450]
* CREB3L2 (100986194): cyclic AMP-responsive element-binding protein 3-like protein 2 isoform X1 [K09048]
* GNAQ (100986730): guanine nucleotide-binding protein G(q) subunit alpha isoform X1 [K04634]
* PLCB3 (100987524): 1-phosphatidylinositol 4,5-bisphosphate phosphodiesterase beta-3 [K05858; EC 3.1.4.11]
* 100987781: calcium release-activated calcium channel protein 1 isoform X1 [K16056]
* MC2R (100987960): adrenocorticotropic hormone receptor [K04200]
* NCEH1 (100988456): neutral cholesterol ester hydrolase 1 isoform X1 [K14349; EC 3.1.1.-]
* ATF4 (100988487): cyclic AMP-dependent transcription factor ATF-4 [K04374]
* CACNA1F (100988624): voltage-dependent L-type calcium channel subunit alpha-1F isoform X1 [K04853]
* ADCY5 (100989177): adenylate cyclase type 5 isoform X1 [K08045; EC 4.6.1.1]
* CYP17A1 (100989182): steroid 17-alpha-hydroxylase/17,20 lyase [K00512; EC 1.14.14.19, 1.14.14.32]
* CREB3 (100989680): cyclic AMP-responsive element-binding protein 3 [K09048]
* 100990187: 3beta-hydroxy-Delta5-steroid dehydrogenase / steroid Delta-isomerase [K00070; EC 1.1.1.145, 5.3.3.1]
* AGT (100990550): angiotensinogen [K09821]
* GNAS (100990650): guanine nucleotide-binding protein G(s) subunit alpha isoform X2 [K04632]
* PBX1 (100990886): pre-B-cell leukemia transcription factor 1 isoform X3 [K09355]
* ADCY6 (100991116): adenylate cyclase type 6 isoform X1 [K08046; EC 4.6.1.1]
* KCNK2 (100991720): potassium channel subfamily K member 2 isoform X1 [K04913]
* ADCY2 (100992014): adenylate cyclase type 2 isoform X1 [K08042; EC 4.6.1.1]
* AGTR1 (100992718): type-1 angiotensin II receptor isoform X3 [K04166]
* NR5A1 (100993289): steroidogenic factor 1 [K08560]
* ATF6B (100993334): cyclic AMP-dependent transcription factor ATF-6 beta isoform X1 [K09049]
* ADCY8 (100994715): adenylate cyclase type 8 isoform X1 [K08048; EC 4.6.1.1]
* NR0B1 (100994868): nuclear receptor subfamily 0 group B member 1 [K08562]
* ADCY3 (100995134): adenylate cyclase type 3 isoform X4 [K08043; EC 4.6.1.1]
* 117974231: neuroendocrine secretory protein 55 [K04632]
* 117980568: steroid 21-hydroxylase-like [K00513; EC 1.14.14.16]
* 117980569: steroid 21-hydroxylase isoform X1 [K00513; EC 1.14.14.16]

## Compounds on the reference map, across all species
AMP; Calcium cation; Cholesterol; Potassium cation; Progesterone; 3',5'-Cyclic AMP; Cortisol; 17alpha-Hydroxyprogesterone; D-myo-Inositol 1,4,5-trisphosphate; Pregnenolone; 17alpha-Hydroxypregnenolone; 11-Deoxycortisol

## Related pathways
* Steroid hormone biosynthesis; Calcium signaling pathway; cAMP signaling pathway; Aldosterone-regulated sodium reabsorption
